UDP-alpha-D-glucuronate biosynthesis in Actinopolyspora saharensis

Class: Nucleotide-sugar biosynthesis. Proteins placed by automatic annotation (unreviewed entries).

Sub-pathway: UDP-alpha-D-glucuronate from UDP-alpha-D-glucose
Step 1 of 1: UDP-glucose 6-dehydrogenase (EC 1.1.1.22). Genes: SAMN04489718_1040 (A0A1H0ZGY2)
  UDP-alpha-D-glucose + 2 NAD(+) + H2O = UDP-alpha-D-glucuronate + 2 NADH + 3 H(+) [RHEA:23596]
